# Multi-process regulation > circadian clock system > morning element regulation > repression factor (CHE)

Organism: Arabidopsis thaliana
Source: MapMan bin assignment (MapMan store resource 532)

Genes assigned to this bin (2):
- AT5G23280 (TCP family transcription factor)
- TCP11 (TCP family transcription factor)

Identifier: 27.1.5.3
Parent bin: Multi-process regulation > circadian clock system > morning element regulation
